MapMan bin: Solute transport > channels > MCU calcium uniporter complex > channel component MCU
Species: Triticum aestivum
Database: MapMan bin assignment (PLAZA 5.0)
Identifier: 24.3.15.1
Parent bin: Solute transport > channels > MCU calcium uniporter complex

Genes assigned to this bin (17):
LOC123047176 LOC123071191 LOC123079554 LOC123084255 LOC123084257 LOC123086425 LOC123091574 LOC123095039 LOC123096525 LOC123100124 LOC123103136 LOC123111332 LOC123123028 LOC123154799 LOC123181216 TraesCS3A03G0813200 TraesCS7A03G0240700
